Vesicle trafficking > post-Golgi trafficking > vesicle tethering > RAB-GTPase membrane association > RAB-GTPase geranylgeranyltransferase (RGT) complex > subunit beta
Calamus simplicifolius, MapMan bin assignment (PLAZA 5.0)

Identifier: 22.3.4.4.1.2
Parent bin: Vesicle trafficking > post-Golgi trafficking > vesicle tethering > RAB-GTPase membrane association > RAB-GTPase geranylgeranyltransferase (RGT) complex

Genes assigned to this bin (3):
- CALSI_Maker00007356
- CALSI_Maker00031507
- CALSI_Maker00024652
